Organism: Digitaria exilis

Inferred computationally, by protein orthology, from the curated rice pathway; names of forms and residue numbers follow that pathway's proteins.

Steps, following the curated links (steps without a link are placed after those that make their inputs):

Step 1: Glycine hydroxymethyltransferase II
Reaction: 5,10-methylene-THF + Gly + H2O -> L-Ser + THF
Compartment: cytosol
Where:
  5,10-methylene-THF = (6R)-5,10-methylenetetrahydrofolic acid
  Gly = glycine zwitterion
  L-Ser = L-serine zwitterion
  THF = (6S)-5,6,7,8-tetrahydrofolate(2-)
Follows, from another pathway: dihydrofolate reductase

Step 2: Formate--tetrahydrofolate ligase
Reaction: THF + ATP + HCOOH -> ADP + Pi + 10-formyl-THF
Compartment: cytosol
Catalysed by: Homologues of formate--tetrahydrofolate ligase (LOC_OS09G27420.1), formate-tetrahydrofolate ligase activity (EC 6.3.4.3)
Where:
  HCOOH = formate
  10-formyl-THF = 10-formyltetrahydrofolate(2-)
  Homologues of formate--tetrahydrofolate ligase (LOC_OS09G27420.1) = any of Dexi2B01G0017920, Dexi2A01G0019130
Follows, from another pathway: Glycine hydroxymethyltransferase
Followed by: step 3

Step 3: an N10-formyl-tetrahydrofolate+L-glutamate+ATP->an N10-formyl-tetrahydrofolate+ADP+phosphate
Reaction: an N10-formyl-tetrahydrofolate + L-Glu + ATP -> an N10-formyl-tetrahydrofolate + ADP + Pi
Compartment: cytosol
Catalysed by: tetrahydrofolate synthase, tetrahydrofolylpolyglutamate synthase activity (EC 6.3.2.17)
Where:
  L-Glu = L-glutamate(1-)
  tetrahydrofolate synthase = any of Homologues of folylpolyglutamate synthetase (LOC_OS10G35940.1), Homologues of folylpolyglutamate synthase (LOC_OS03G02030.1), Homologues of Mur ligase family protein (LOC_OS10G40130.1)
  Homologues of folylpolyglutamate synthetase (LOC_OS10G35940.1) = any of Dexi9A01G0019020, Dexi9B01G0018540
  Homologues of folylpolyglutamate synthase (LOC_OS03G02030.1) = any of Dexi9B01G0048860, Dexi9A01G0049430
  Homologues of Mur ligase family protein (LOC_OS10G40130.1) = any of Dexi9A01G0029580, Dexi9B01G0028460

Step 4: folylpolyglutamate synthetase
Reaction: ATP + a tetrahydrofolate polyglutamate + L-Glu -> ADP + Pi + a tetrahydrofolate polyglutamate
Compartment: cytosol
Catalysed by: tetrahydrofolate synthase, tetrahydrofolylpolyglutamate synthase activity (EC 6.3.2.17)
Follows, from another pathway: Glycine hydroxymethyltransferase; dihydrofolate reductase

Step 5: a 5,10-methylene-tetrahydrofolate+L-glutamate+ATP->a 5,10-methylene-tetrahydrofolate+phosphate+ADP
Reaction: 5,10-methylenetetrahydrofolate(2-) + L-Glu + ATP -> 5,10-methylenetetrahydrofolate(2-) + Pi + ADP
Compartment: cytosol
Catalysed by: tetrahydrofolate synthase, tetrahydrofolylpolyglutamate synthase activity (EC 6.3.2.17)
Where:
  5,10-methylenetetrahydrofolate(2-) = (6R)-5,10-methylenetetrahydrofolate(2-)
Follows, from another pathway: Glycine hydroxymethyltransferase

Participating genes (8): Dexi2A01G0019130, Dexi2B01G0017920, Dexi9A01G0019020, Dexi9A01G0029580, Dexi9A01G0049430, Dexi9B01G0018540, Dexi9B01G0028460, Dexi9B01G0048860

These steps make up the pathway: Folate polyglutamylation I
Plant Reactome R-DEX-1119617; GO: tetrahydrofolylpolyglutamate biosynthetic process (GO:0046901)

Part of: Cofactor biosyntheses